Protein ubiquitination in Mikania micrantha

Class: Protein modification. Proteins placed by automatic annotation (unreviewed entries).

Member: peptidylprolyl isomerase (EC 5.2.1.8). Genes: E3N88_05043 (A0A5N6PW54)
  [protein]-peptidylproline (omega=180) = [protein]-peptidylproline (omega=0) [RHEA:16237]
Member: RNA-directed RNA polymerase (EC 2.7.7.48); DNA-directed RNA polymerase (EC 2.7.7.6). Genes: E3N88_37706 (A0A5N6LRY7), E3N88_37736 (A0A5N6LS15)
  RNA(n) + a ribonucleoside 5'-triphosphate = RNA(n+1) + diphosphate [RHEA:21248]
Other members. Genes: E3N88_46243 (A0A5N6L6T9), E3N88_46200 (A0A5N6L711), E3N88_33958 (A0A5N6L7I1), E3N88_46242 (A0A5N6L7J6), E3N88_46029 (A0A5N6L7Q6), E3N88_45767 (A0A5N6L881), E3N88_45744 (A0A5N6L889), E3N88_45768 (A0A5N6L8E9), E3N88_45475 (A0A5N6L938), E3N88_45511 (A0A5N6L978), E3N88_45476 (A0A5N6L9Q8), E3N88_45102 (A0A5N6LA45), E3N88_45015 (A0A5N6LAL5), E3N88_44790 (A0A5N6LB16), E3N88_44783 (A0A5N6LB26), E3N88_43984 (A0A5N6LDD1), E3N88_43841 (A0A5N6LDR5), E3N88_43741 (A0A5N6LE30), E3N88_43640 (A0A5N6LED4), E3N88_44223 (A0A5N6LEY6), E3N88_43412 (A0A5N6LF67), E3N88_43161 (A0A5N6LFT0), E3N88_43901 (A0A5N6LFU3), E3N88_42543 (A0A5N6LHH2), E3N88_42488 (A0A5N6LHQ0), E3N88_42359 (A0A5N6LI12), E3N88_42198 (A0A5N6LIH4), E3N88_42160 (A0A5N6LIL4), E3N88_42006 (A0A5N6LJ73), E3N88_07284 (A0A5N6LJT3), E3N88_41705 (A0A5N6LJX0), E3N88_39924 (A0A5N6LLD1), E3N88_40057 (A0A5N6LLH3), E3N88_40026 (A0A5N6LLI7), E3N88_40053 (A0A5N6LLK6), E3N88_40313 (A0A5N6LMB3), E3N88_41625 (A0A5N6LMD0), E3N88_30188 (A0A5N6LMP8), E3N88_40431 (A0A5N6LMR1), E3N88_40526 (A0A5N6LMZ3), E3N88_40750 (A0A5N6LNH8), E3N88_40435 (A0A5N6LPZ1), E3N88_37374 (A0A5N6LQX1), E3N88_40775 (A0A5N6LQY4), E3N88_37804 (A0A5N6LS53), E3N88_37801 (A0A5N6LS72), E3N88_37972 (A0A5N6LTG2), E3N88_38942 (A0A5N6LW86), E3N88_39393 (A0A5N6LWN1), E3N88_39554 (A0A5N6LXC0), E3N88_34300 (A0A5N6LXR1), E3N88_34348 (A0A5N6LY15), E3N88_34496 (A0A5N6LZ61), E3N88_35179 (A0A5N6M080), E3N88_34343 (A0A5N6M0I2), E3N88_35181 (A0A5N6M0Q3), E3N88_35404 (A0A5N6M0U0), E3N88_35637 (A0A5N6M1K9), E3N88_35436 (A0A5N6M1V2), E3N88_35642 (A0A5N6M1V8), E3N88_36127 (A0A5N6M307), E3N88_36177 (A0A5N6M351), E3N88_36255 (A0A5N6M388), E3N88_35513 (A0A5N6M3Y9), E3N88_36361 (A0A5N6M421), E3N88_36382 (A0A5N6M434), E3N88_36794 (A0A5N6M4N1), E3N88_36711 (A0A5N6M513), E3N88_36811 (A0A5N6M5B4), E3N88_37004 (A0A5N6M5E4), E3N88_36932 (A0A5N6M5L2), E3N88_37197 (A0A5N6M627), E3N88_37158 (A0A5N6M6C0), E3N88_31848 (A0A5N6M6S3), E3N88_37136 (A0A5N6M6S8), E3N88_32344 (A0A5N6M858), E3N88_31910 (A0A5N6M862), E3N88_32530 (A0A5N6M8T2), E3N88_32351 (A0A5N6M8T5), E3N88_32614 (A0A5N6M8Z1), E3N88_32507 (A0A5N6M963), E3N88_32910 (A0A5N6M9X3), E3N88_33020 (A0A5N6MA84), E3N88_33083 (A0A5N6MAY2), E3N88_33051 (A0A5N6MBF7), E3N88_33448 (A0A5N6MBR0), E3N88_33720 (A0A5N6MC19), E3N88_33957 (A0A5N6MDF0), E3N88_33719 (A0A5N6MEM4), E3N88_29185 (A0A5N6MIT7), E3N88_29884 (A0A5N6MK06), E3N88_29882 (A0A5N6ML04), E3N88_30745 (A0A5N6MMG7), E3N88_30640 (A0A5N6MMZ6), E3N88_31014 (A0A5N6MNG2), E3N88_31119 (A0A5N6MNI5), E3N88_30107 (A0A5N6MNK3), E3N88_31149 (A0A5N6MNL3), E3N88_30177 (A0A5N6MNS3), E3N88_31224 (A0A5N6MP10), E3N88_31332 (A0A5N6MPQ7), E3N88_31118 (A0A5N6MRG3), E3N88_26627 (A0A5N6MV72), E3N88_27078 (A0A5N6MWP9), E3N88_27098 (A0A5N6MWR7), E3N88_27177 (A0A5N6MWT9), E3N88_27385 (A0A5N6MY19), E3N88_27747 (A0A5N6MYI3), E3N88_27721 (A0A5N6MYJ4), E3N88_27723 (A0A5N6N0F7), E3N88_27866 (A0A5N6N0Q4), E3N88_24382 (A0A5N6N218), E3N88_24532 (A0A5N6N2F9), E3N88_29091 (A0A5N6N2K2), E3N88_28481 (A0A5N6N2Q0), E3N88_29105 (A0A5N6N340), E3N88_24648 (A0A5N6N440), E3N88_24838 (A0A5N6N4N7), E3N88_24649 (A0A5N6N5B0), E3N88_26328 (A0A5N6N786), E3N88_26384 (A0A5N6N7F2), E3N88_25646 (A0A5N6N847), E3N88_21683 (A0A5N6N878), E3N88_21977 (A0A5N6N936), E3N88_21980 (A0A5N6NA78), E3N88_21868 (A0A5N6NAD3), E3N88_21811 (A0A5N6NAG9), E3N88_21891 (A0A5N6NAQ1), E3N88_21976 (A0A5N6NBM8), E3N88_21979 (A0A5N6NBP5), E3N88_22500 (A0A5N6NBQ4), E3N88_22348 (A0A5N6NBT8), E3N88_22504 (A0A5N6NC40), E3N88_22518 (A0A5N6NCA9), E3N88_22449 (A0A5N6ND14), E3N88_23882 (A0A5N6NEI4), E3N88_23925 (A0A5N6NET9), E3N88_24085 (A0A5N6NF84), E3N88_20144 (A0A5N6NG61), E3N88_23599 (A0A5N6NGD7), E3N88_20289 (A0A5N6NGJ8), E3N88_20439 (A0A5N6NGZ8), E3N88_20146 (A0A5N6NI11), E3N88_20286 (A0A5N6NIE8), E3N88_21065 (A0A5N6NIW5), E3N88_20308 (A0A5N6NJ86), E3N88_20813 (A0A5N6NJS3), E3N88_18507 (A0A5N6NKK8), E3N88_18577 (A0A5N6NKS8), E3N88_18440 (A0A5N6NKT4), E3N88_21332 (A0A5N6NKX3), E3N88_21512 (A0A5N6NLF1), E3N88_18802 (A0A5N6NLF5), E3N88_18900 (A0A5N6NM84), E3N88_18441 (A0A5N6NMV6), E3N88_19432 (A0A5N6NN54), E3N88_18799 (A0A5N6NND6), E3N88_18803 (A0A5N6NPE4), E3N88_19199 (A0A5N6NPF4), E3N88_18843 (A0A5N6NPI4), E3N88_19902 (A0A5N6NPM0), E3N88_19519 (A0A5N6NQD7), E3N88_19253 (A0A5N6NQN6), E3N88_17187 (A0A5N6NR92), E3N88_17547 (A0A5N6NSB6), E3N88_17001 (A0A5N6NSX1), E3N88_17948 (A0A5N6NT90), E3N88_17671 (A0A5N6NUQ9), E3N88_18300 (A0A5N6NUW5), E3N88_17781 (A0A5N6NV17), E3N88_18111 (A0A5N6NW00), E3N88_15481 (A0A5N6NXD2), E3N88_16238 (A0A5N6NZ55), E3N88_16181 (A0A5N6NZF8), E3N88_13972 (A0A5N6P0G8), E3N88_16255 (A0A5N6P104), E3N88_14484 (A0A5N6P1K4), E3N88_14599 (A0A5N6P1Z1), E3N88_14729 (A0A5N6P2B7), E3N88_14920 (A0A5N6P2T6), E3N88_14872 (A0A5N6P2Y4), E3N88_14979 (A0A5N6P326), E3N88_12321 (A0A5N6P5H7), E3N88_12408 (A0A5N6P6R2), E3N88_12864 (A0A5N6P6S6), E3N88_12310 (A0A5N6P6X9), E3N88_12812 (A0A5N6P705), E3N88_12999 (A0A5N6P786), E3N88_12421 (A0A5N6P793), E3N88_13024 (A0A5N6P7E5), E3N88_13082 (A0A5N6P7R3), E3N88_12445 (A0A5N6P8I4), E3N88_12951 (A0A5N6P8S7), E3N88_13590 (A0A5N6P8U9), E3N88_12953 (A0A5N6P8Y8), E3N88_12815 (A0A5N6P9J2), E3N88_13588 (A0A5N6PA63), E3N88_11116 (A0A5N6PCM4), E3N88_11342 (A0A5N6PD22), E3N88_10853 (A0A5N6PDK4), E3N88_11100 (A0A5N6PDL2), E3N88_11612 (A0A5N6PDT7), E3N88_11250 (A0A5N6PE07), E3N88_07785 (A0A5N6PEB6), E3N88_11459 (A0A5N6PEI3), E3N88_11273 (A0A5N6PEV5), E3N88_11208 (A0A5N6PF01), E3N88_07738 (A0A5N6PGB8), E3N88_07931 (A0A5N6PH32), E3N88_08674 (A0A5N6PHV5), E3N88_08909 (A0A5N6PJW1), E3N88_09856 (A0A5N6PK89), E3N88_08911 (A0A5N6PKP4), E3N88_09431 (A0A5N6PM41), E3N88_00002 (A0A5N6PMU7), E3N88_06228 (A0A5N6PP20), E3N88_06719 (A0A5N6PPI1), E3N88_06714 (A0A5N6PPI8), E3N88_06734 (A0A5N6PPK4), E3N88_06507 (A0A5N6PPP3), E3N88_06276 (A0A5N6PQM7), E3N88_06732 (A0A5N6PQT0), E3N88_06888 (A0A5N6PR15), E3N88_06842 (A0A5N6PR57), E3N88_06626 (A0A5N6PRP6), E3N88_07580 (A0A5N6PRX4), E3N88_07382 (A0A5N6PST7), E3N88_07086 (A0A5N6PSY6), E3N88_06925 (A0A5N6PSY9), E3N88_07436 (A0A5N6PTX7), E3N88_04095 (A0A5N6PUQ4), E3N88_04420 (A0A5N6PUY4), E3N88_04723 (A0A5N6PVA1), E3N88_04414 (A0A5N6PW65), E3N88_04804 (A0A5N6PXA8), E3N88_00281 (A0A5N6PXL4), E3N88_00782 (A0A5N6Q0S7), E3N88_01318 (A0A5N6Q0W1), E3N88_01501 (A0A5N6Q152), E3N88_01615 (A0A5N6Q1K7), E3N88_00904 (A0A5N6Q1S2), E3N88_01735 (A0A5N6Q1X9), E3N88_01890 (A0A5N6Q290), E3N88_02040 (A0A5N6Q2P9), E3N88_01627 (A0A5N6Q3E3), E3N88_02471 (A0A5N6Q3V6), E3N88_02885 (A0A5N6Q568), E3N88_02899 (A0A5N6Q5G9), E3N88_02293 (A0A5N6Q5U4), E3N88_03135 (A0A5N6Q5V6), E3N88_03148 (A0A5N6Q5X0), E3N88_02507 (A0A5N6Q5Y2), E3N88_02463 (A0A5N6Q6C0), E3N88_02456 (A0A5N6Q6I8), E3N88_03379 (A0A5N6Q6T7), E3N88_02942 (A0A5N6Q710), E3N88_03224 (A0A5N6Q894), E3N88_03462 (A0A5N6Q8D6), E3N88_03223 (A0A5N6Q8J0), E3N88_03493 (A0A5N6Q9D5)
